Gut microbiome atlas model msp_0056: Aminobenzoate degradation
Organism: unclassified Lachnoclostridium (metagenomic species pangenome msp_0056)
5 reactions.
The model file names no subsystems; reactions are grouped by the subsystem or pathway that their identifiers have in BiGG, VMH, KEGG or MetaCyc, so a group may be only a fragment of its pathway.

1. 4-Hydroxybenzoate carboxy-lyase, EC 4.1.1.61
   H+ + 4-Hydroxybenzoate → CO2 + Phenol  (cytosol)

2. Benzoyl phosphate phosphohydrolase, EC 3.6.1.7
   H2O + Benzoyl phosphate → Phosphate + 2 H+ + Benzoate  (cytosol)

3. Nitrile aminohydrolase, EC 3.5.5.1
   2 H2O + Cyanobenzene ⇌ NH3 + Benzoate  (cytosol)

4. NADPH:p-benzoquinone oxidoreductase, EC 1.6.5.6, 1.6.5.2
   NADPH + H+ + Chinone → NADP + Quinol  (cytosol)

5. Acylamide aminohydrolase, EC 3.5.1.4
   H2O + Benzamide → NH3 + Benzoate  (cytosol)